Organism: Oryza punctata
Source: PlantRegMap (part 2 of 6)
Method: promoter scan with the factor's binding motif, no further support

Genes with the motif in their promoter, continued:
OPUNC06G07210, OPUNC03G15220, OPUNC06G02070, OPUNC12G01590, OPUNC07G11860, OPUNC09G02720, OPUNC09G09260, OPUNC07G02860, OPUNC01G10040, OPUNC04G20910, OPUNC03G20010, OPUNC06G16270, OPUNC10G11140, OPUNC10G03180, EPlOPUG00000004391, OPUNC08G07320, OPUNC06G21800, OPUNC01G29980, OPUNC05G01510, OPUNC02G10200, OPUNC03G11610, EPlOPUG00000000971, OPUNC12G09730, OPUNC08G07470, OPUNC02G12870,
OPUNC02G16110, OPUNC12G03080, OPUNC02G15300, RBCS, OPUNC07G13540, OPUNC05G18960, OPUNC07G14230, OPUNC12G11490, OPUNC04G08010, OPUNC03G16670, OPUNC05G11660, OPUNC02G09420, OPUNC06G22090, OPUNC06G02670, OPUNC09G15540, OPUNC06G23670, OPUNC03G15520, OPUNC11G13510, OPUNC07G18280, OPUNC05G17210, OPUNC02G29740, OPUNC01G00360, OPUNC06G03110, OPUNC10G09090, OPUNC11G08850,
OPUNC03G15750, OPUNC12G15050, OPUNC05G10440, OPUNC09G09760, OPUNC03G10060, OPUNC06G22270, OPUNC05G21490, OPUNC10G11780, OPUNC04G15570, OPUNC06G07860, OPUNC06G16250, EPlOPUG00000000441, OPUNC09G08150, OPUNC03G04190, OPUNC06G02130, OPUNC02G26510, OPUNC01G34630, OPUNC01G06490, OPUNC01G40030, OPUNC07G19510, OPUNC01G06320, OPUNC10G06230, OPUNC05G03100, OPUNC04G11370, OPUNC05G00760,
OPUNC03G24470, OPUNC03G28230, OPUNC11G17660, OPUNC05G17480, OPUNC01G16510, OPUNC01G11330, OPUNC03G27340, OPUNC03G06580, OPUNC02G23710, OPUNC12G10110, OPUNC08G11910, OPUNC10G15230, OPUNC05G13030, OPUNC02G02070, OPUNC02G19360, OPUNC01G35800, OPUNC12G17130, OPUNC04G19150, OPUNC07G20460, OPUNC06G11720, EPlOPUG00000004670, OPUNC04G21460, OPUNC12G00780, OPUNC01G09880, OPUNC06G00990,
OPUNC07G01980, OPUNC06G08280, OPUNC06G06230, OPUNC01G26690, OPUNC02G06920, OPUNC05G23000, OPUNC01G25670, OPUNC07G06560, OPUNC06G11800, OPUNC06G24290, OPUNC06G18570, OPUNC06G01030, OPUNC02G18630, OPUNC08G12260, OPUNC10G02600, OPUNC02G30910, OPUNC03G22470, OPUNC06G04620, EPlOPUG00000002993, OPUNC03G19850, OPUNC06G07350, OPUNC12G01210, OPUNC01G27400, EPlOPUG00000001525, EPlOPUG00000004765,
OPUNC04G04570, OPUNC02G34590, EPlOPUG00000004634, OPUNC01G19820, OPUNC04G21510, OPUNC01G09370, OPUNC03G30620, OPUNC02G17040, OPUNC12G03820, OPUNC04G16660, OPUNC11G01050, OPUNC06G25010, OPUNC02G00060, OPUNC07G19980, OPUNC02G29800, OPUNC01G02520, EPlOPUG00000001365, OPUNC05G13830, OPUNC08G06350, OPUNC01G31640, OPUNC01G18100, OPUNC12G05960, OPUNC02G26880, OPUNC11G04180, OPUNC04G00380,
OPUNC01G07580, OPUNC02G02280, OPUNC03G14920, OPUNC04G06930, OPUNC01G20440, OPUNC03G05350, OPUNC08G20340, OPUNC01G29630, OPUNC01G00630, OPUNC10G00290, OPUNC06G18720, OPUNC03G32290, OPUNC07G06650, OPUNC10G18060, OPUNC03G12830, EPlOPUG00000002896, OPUNC01G17180, OPUNC04G11860, OPUNC02G31660, OPUNC08G01610, OPUNC10G10570, OPUNC08G02870, OPUNC01G18120, OPUNC02G25430, OPUNC01G17370,
OPUNC01G35120, OPUNC08G12890, OPUNC02G34760, OPUNC07G24610, OPUNC05G05070, OPUNC01G08910, EPlOPUG00000004128, OPUNC05G04660, OPUNC10G16590, OPUNC03G21270, OPUNC10G00230, OPUNC03G23500, OPUNC12G00040, OPUNC02G07480, OPUNC02G08840, OPUNC03G23930, OPUNC11G11970, OPUNC04G14170, OPUNC03G30310, OPUNC04G27590, OPUNC05G18160, OPUNC09G10510, OPUNC03G20410, OPUNC12G04450, OPUNC02G03510,
OPUNC06G17690, OPUNC11G15490, OPUNC10G18000, OPUNC03G35460, OPUNC04G20430, OPUNC03G09940, OPUNC03G06450, OPUNC01G15520, OPUNC03G38780, OPUNC03G34370, OPUNC05G00720, OPUNC07G24850, OPUNC10G08040, OPUNC03G29480, OPUNC01G22520, OPUNC03G34130, OPUNC12G11100, OPUNC05G09760, OPUNC04G27690, OPUNC04G09000, OPUNC04G12040, OPUNC01G10630, OPUNC03G18500, OPUNC03G12420, OPUNC04G25780,
OPUNC01G17170, OPUNC05G10600, OPUNC01G01660, OPUNC01G19780, OPUNC07G09830, OPUNC09G05820, OPUNC05G08400, OPUNC09G12430, OPUNC07G03520, OPUNC08G11690, OPUNC07G14740, EPlOPUG00000000552, OPUNC05G19710, OPUNC07G04730, OPUNC05G13220, EPlOPUG00000001438, OPUNC01G05530, OPUNC08G16640, OPUNC06G19030, OPUNC01G11030, OPUNC05G07400, OPUNC04G26860, OPUNC06G08850, OPUNC07G18620, OPUNC02G03280,
OPUNC08G18760, OPUNC03G35840, OPUNC09G03350, OPUNC12G09950, OPUNC09G02040, OPUNC08G08250, OPUNC02G09870, OPUNC06G23750, OPUNC02G11290, OPUNC06G15210, OPUNC11G02090, OPUNC07G24880, OPUNC03G27480, OPUNC06G15400, OPUNC01G13920, OPUNC06G07450, OPUNC08G15300, OPUNC04G11500, OPUNC05G06600, OPUNC01G27020, OPUNC10G15140, OPUNC04G17930, OPUNC03G34250, OPUNC06G24260, OPUNC04G09500,
OPUNC03G03150, OPUNC11G13010, OPUNC04G04860, OPUNC09G11110, OPUNC07G20110, OPUNC04G09580, OPUNC05G08300, OPUNC02G11080, OPUNC10G05750, OPUNC08G01690, OPUNC01G25520, OPUNC06G01960, OPUNC01G22470, OPUNC06G19010, OPUNC08G12020, OPUNC06G20040, OPUNC05G25250, EPlOPUG00000004525, OPUNC02G23760, OPUNC03G02790, OPUNC10G07170, OPUNC07G15120, OPUNC02G08490, OPUNC06G20460, OPUNC02G35090,
OPUNC05G21180, EPlOPUG00000000166, OPUNC06G17310, OPUNC02G26970, OPUNC12G10730, OPUNC07G08630, OPUNC07G25140, OPUNC03G35160, OPUNC06G22480, OPUNC03G10770, OPUNC04G12310, OPUNC03G27770, OPUNC05G17720, OPUNC09G12050, OPUNC09G17090, OPUNC08G08570, OPUNC01G35400, EPlOPUG00000000034, OPUNC04G11820, OPUNC03G02550, OPUNC10G02500, OPUNC04G28390, OPUNC09G17750, OPUNC05G06090, OPUNC10G09700,
OPUNC02G31100, OPUNC12G15300, OPUNC07G24150, OPUNC09G02970, OPUNC02G25780, OPUNC07G15560, OPUNC01G26900, OPUNC04G18410, OPUNC02G12790, OPUNC05G12180, OPUNC11G03720, OPUNC05G00010, OPUNC01G01250, OPUNC03G10930, OPUNC05G04000, OPUNC11G00340, OPUNC08G04730, OPUNC10G07780, OPUNC11G05270, OPUNC04G12950, OPUNC12G14440, OPUNC09G16440, OPUNC01G00100, OPUNC02G19310, OPUNC06G00950,
OPUNC06G00100, OPUNC03G14710, OPUNC11G00510, OPUNC02G29630, OPUNC12G12240, OPUNC05G00510, OPUNC07G25870, OPUNC06G17250, OPUNC06G04590, OPUNC09G13540, OPUNC02G17930, OPUNC02G25970, OPUNC03G35910, OPUNC08G14620, OPUNC06G20250, OPUNC06G04330, OPUNC04G25460, OPUNC02G20240, OPUNC01G41720, EPlOPUG00000002469, OPUNC04G16130, OPUNC01G21190, OPUNC01G00020, OPUNC01G07410, OPUNC02G24520,
OPUNC01G36930, OPUNC02G10850, OPUNC10G13440, OPUNC12G11870, OPUNC09G15220, OPUNC01G43040, OPUNC12G07560, OPUNC03G38560, OPUNC01G26410, OPUNC03G33960, OPUNC05G16340, OPUNC01G18490, OPUNC04G18040, OPUNC10G17390, OPUNC02G08670, OPUNC01G41100, OPUNC06G03990, OPUNC03G29140, OPUNC08G17240, OPUNC11G06710, EPlOPUG00000001093, OPUNC08G19700, OPUNC08G14920, OPUNC03G25160, OPUNC03G15810,
OPUNC05G04410, OPUNC01G04210, OPUNC12G04970, OPUNC06G06450, OPUNC09G08290, OPUNC02G28170, OPUNC09G04990, OPUNC03G10390, OPUNC04G15990, OPUNC04G17320, OPUNC12G15920, OPUNC03G29650, OPUNC02G14380, OPUNC01G17360, OPUNC03G11120, OPUNC03G27780, OPUNC12G10330, OPUNC02G25180, OPUNC03G28860, OPUNC10G11340, OPUNC08G18880, OPUNC03G34920, OPUNC04G26840, OPUNC10G10950, OPUNC06G15970,
OPUNC11G09870, EPlOPUG00000004848, OPUNC07G25310, OPUNC03G13460, EPlOPUG00000000078, OPUNC07G23420, OPUNC02G32310, OPUNC09G00520, OPUNC01G30670, OPUNC12G18190, OPUNC04G14620, OPUNC12G11910, OPUNC08G00600, OPUNC06G22320, OPUNC05G10670, OPUNC11G07370, OPUNC09G07320, OPUNC11G15850, OPUNC03G30520, OPUNC04G22970, OPUNC08G05660, OPUNC02G32240, OPUNC04G03660, OPUNC05G04300, OPUNC03G19040,
OPUNC08G06040, OPUNC04G22650, OPUNC02G07100, OPUNC01G23060, OPUNC06G14460, OPUNC07G02550, OPUNC08G12740, OPUNC01G13150, OPUNC03G01710, OPUNC03G12690, OPUNC10G11410, OPUNC02G27890, OPUNC06G03940, OPUNC06G21590, OPUNC07G11950, OPUNC11G16710, OPUNC12G13120, OPUNC04G08970, OPUNC11G06780, OPUNC03G23110, OPUNC11G07270, OPUNC07G04190, OPUNC07G00540, OPUNC05G22630, OPUNC04G07100,
OPUNC01G08560, OPUNC02G34330, OPUNC12G13960, OPUNC03G33350, OPUNC03G15470, OPUNC01G05230, OPUNC08G15670, OPUNC04G15300, OPUNC01G11450, OPUNC06G19740, OPUNC08G08110, OPUNC08G06970, OPUNC10G12550, OPUNC02G19990, OPUNC03G05010, OPUNC01G31190, OPUNC06G20420, OPUNC12G16340, OPUNC07G14030, OPUNC02G28770, OPUNC07G07950, OPUNC08G09140, OPUNC01G41240, OPUNC09G06730, OPUNC10G07260,
OPUNC04G17190, OPUNC03G12180, OPUNC01G40450, OPUNC10G11810, OPUNC01G04150, OPUNC03G29050, OPUNC01G26000, OPUNC02G02510, OPUNC11G10610, OPUNC11G04950, EPlOPUG00000000546, OPUNC04G15980, OPUNC02G27060, OPUNC12G06680, OPUNC06G10520, OPUNC02G04250, OPUNC03G10140, EPlOPUG00000002008, OPUNC02G18730, OPUNC04G01750, OPUNC12G09160, OPUNC10G07790, OPUNC04G22520, OPUNC03G36600, OPUNC12G01670,
OPUNC07G13140, OPUNC05G13910, OPUNC11G09050, OPUNC12G16720, OPUNC03G08160, OPUNC11G05330, OPUNC03G13110, OPUNC02G29750, OPUNC11G19820, OPUNC06G17140, OPUNC03G18120, OPUNC09G14640, OPUNC07G21410, OPUNC07G22520, OPUNC03G07050, OPUNC09G11120, OPUNC04G14350, OPUNC05G04450, OPUNC07G21420, OPUNC06G05910, OPUNC07G19650, OPUNC03G03060, OPUNC05G12750, OPUNC12G17750, OPUNC11G14300,
OPUNC03G06140, OPUNC09G09850, OPUNC05G22330, OPUNC12G11240, EPlOPUG00000000669, OPUNC01G20590, OPUNC06G06500, OPUNC05G07670, OPUNC03G16000, OPUNC05G05110, OPUNC07G04780, OPUNC03G08600, OPUNC08G13880, OPUNC07G10030, OPUNC08G20660, OPUNC08G11250, OPUNC07G13730, OPUNC03G01580, OPUNC02G27670, OPUNC07G17450, OPUNC02G05630, OPUNC02G30600, OPUNC02G33700, OPUNC06G17170, OPUNC10G07270,
OPUNC01G27040, OPUNC11G13110, OPUNC09G07720, OPUNC09G18780, OPUNC04G07080, OPUNC04G05990, OPUNC09G07750, OPUNC10G07360, OPUNC04G07990, OPUNC12G13030, OPUNC11G06150, EPlOPUG00000003185, OPUNC07G22720, OPUNC03G30030, OPUNC08G06860, OPUNC01G02850, OPUNC08G06510, OPUNC05G21020, OPUNC02G14170, OPUNC10G04760, OPUNC10G10960, OPUNC09G10350, OPUNC01G34000, OPUNC08G02380, OPUNC02G16310,
OPUNC05G07510, OPUNC06G15990, OPUNC05G02790, OPUNC08G15590, OPUNC08G14370, OPUNC08G04570, OPUNC03G21140, OPUNC08G17670, OPUNC10G17070, OPUNC04G16410, OPUNC12G03700, OPUNC11G02850, OPUNC01G05330, OPUNC01G04520, OPUNC02G22690, OPUNC10G16320, OPUNC11G16730, OPUNC12G15310, OPUNC11G03390, OPUNC08G07640, OPUNC12G04790, OPUNC01G07900, OPUNC03G28970, EPlOPUG00000004663, OPUNC05G03830,
OPUNC02G08980, EPlOPUG00000002074, OPUNC07G19430, OPUNC08G18090, EPlOPUG00000000993, OPUNC12G03730, OPUNC01G29000, OPUNC06G06490, OPUNC11G15260, OPUNC03G30660, OPUNC02G23230, OPUNC03G27720, EPlOPUG00000001115, OPUNC04G28270, OPUNC10G01020, EPlOPUG00000003503, OPUNC05G25760, OPUNC02G19220, OPUNC11G01310, OPUNC07G16610, OPUNC02G27970, OPUNC07G19140, OPUNC03G27380, OPUNC05G16610, OPUNC10G07970,
OPUNC07G19880, OPUNC08G00940, OPUNC05G01950, OPUNC02G30340, OPUNC01G20460, OPUNC10G02850, OPUNC08G02480, OPUNC07G15310, OPUNC03G32390, OPUNC05G17610, OPUNC03G36140, OPUNC03G03760, OPUNC07G15870, OPUNC08G18920, OPUNC08G01220, OPUNC01G26500, OPUNC11G03110, OPUNC07G22220, OPUNC03G10040, EPlOPUG00000002443, OPUNC08G12820, OPUNC06G06890, OPUNC06G03400, OPUNC07G19460, OPUNC07G05950,
OPUNC04G10690, OPUNC01G35180, OPUNC03G31840, OPUNC04G25730, OPUNC05G13700, OPUNC01G10600, OPUNC02G20660, OPUNC05G22270, OPUNC03G04370, EPlOPUG00000000543, OPUNC03G03830, OPUNC04G16510, OPUNC05G08270, EPlOPUG00000001419, OPUNC05G14840, OPUNC05G23650, OPUNC03G34300, OPUNC10G14590, OPUNC08G08470, OPUNC09G11050, OPUNC09G15600, OPUNC07G24110, OPUNC03G31190, OPUNC01G09630, EPlOPUG00000002089,
OPUNC02G28450, OPUNC12G16730, OPUNC02G12140, OPUNC07G08420, OPUNC02G16510, OPUNC01G39970, OPUNC12G16200, OPUNC04G08760, OPUNC10G13680, OPUNC06G15680, OPUNC01G39840, OPUNC03G15980, OPUNC05G21530, OPUNC03G32020, OPUNC05G04720, OPUNC06G05410, OPUNC11G12900, OPUNC04G18480, OPUNC01G00250, OPUNC05G19140, OPUNC10G03770, OPUNC07G22440, OPUNC09G12830, OPUNC03G10130, OPUNC12G01880,
OPUNC02G00090, OPUNC10G16150, OPUNC11G10250, OPUNC01G27610, OPUNC04G11800, OPUNC01G10450, OPUNC04G12280, OPUNC01G02950, OPUNC01G12780, OPUNC01G10010, OPUNC01G10160, OPUNC05G24020, OPUNC11G00460, OPUNC05G18450, OPUNC01G07050, OPUNC07G18830, OPUNC06G07340, EPlOPUG00000004907, OPUNC01G18820, OPUNC05G08470, OPUNC02G02950, OPUNC01G10060, OPUNC01G34920, OPUNC04G22960, OPUNC03G13990,
OPUNC02G33860, OPUNC03G33980, OPUNC04G18370, OPUNC05G11340, OPUNC03G05650, OPUNC04G26780, OPUNC07G16790, OPUNC07G07450, OPUNC08G20820, OPUNC03G09730, OPUNC05G13070, OPUNC12G11780, OPUNC08G03250, EPlOPUG00000004401, OPUNC08G10870, OPUNC03G05090, OPUNC12G17960, OPUNC07G00330, OPUNC03G08190, OPUNC01G35660, OPUNC11G19550, OPUNC09G08250, OPUNC03G11060, OPUNC02G01510, EPlOPUG00000005168,
OPUNC02G35120, OPUNC11G14970, OPUNC05G05980, EPlOPUG00000001858, OPUNC10G07520, OPUNC03G33440, OPUNC09G05380, OPUNC01G21080, EPlOPUG00000001333, OPUNC07G02630, OPUNC03G31250, OPUNC07G15210, OPUNC12G03040, OPUNC10G12430, OPUNC12G14550, OPUNC08G21220, OPUNC03G01120, OPUNC01G31030, OPUNC02G09810, OPUNC08G21990, OPUNC12G01480, OPUNC01G03390, OPUNC06G06560, OPUNC05G02150, OPUNC01G17900,
OPUNC06G08200, OPUNC02G19520, OPUNC06G04280, OPUNC05G00120, EPlOPUG00000002037, OPUNC08G13750, OPUNC09G06820, OPUNC02G25080, OPUNC03G21160, EPlOPUG00000004418, OPUNC02G27220, OPUNC02G17460, OPUNC07G20090, OPUNC12G17440, OPUNC07G23230, OPUNC08G04320, OPUNC06G23710, OPUNC01G23440, OPUNC12G06100, OPUNC06G09530, OPUNC07G22250, OPUNC03G06240, OPUNC02G20500, OPUNC01G11860, OPUNC08G00100,
OPUNC11G14270, OPUNC10G12010, OPUNC03G05850, OPUNC01G27130, OPUNC03G30450, OPUNC01G15710, OPUNC04G07190, OPUNC05G22050, OPUNC07G10900, OPUNC11G07520, EPlOPUG00000004666, OPUNC08G12270, OPUNC09G06710, OPUNC01G29390, OPUNC08G17310, OPUNC08G18870, EPlOPUG00000004074, OPUNC04G26630, OPUNC02G21120, OPUNC07G21790, OPUNC02G08340, OPUNC12G03470, OPUNC02G27330, OPUNC08G06940, OPUNC02G02170,
OPUNC07G23640, OPUNC05G24250, OPUNC09G13720, OPUNC02G10570, OPUNC08G01930, OPUNC11G12850, OPUNC08G13870, OPUNC02G14890, OPUNC05G14810, OPUNC02G13660, OPUNC12G16750, OPUNC06G24130, OPUNC03G07570, OPUNC01G10330, OPUNC03G38750, OPUNC03G02960, OPUNC06G25750, OPUNC07G06240, OPUNC01G08200, OPUNC02G04070, OPUNC05G08870, OPUNC06G01020, OPUNC01G25690, OPUNC05G14060, OPUNC10G10670,
OPUNC01G13840, OPUNC01G07120, OPUNC04G03850, OPUNC10G05430, OPUNC07G10260, OPUNC04G27580, OPUNC07G08330, OPUNC06G22600, OPUNC09G07470, OPUNC01G41380, OPUNC07G06900, OPUNC02G05690, OPUNC11G01390, OPUNC06G14840, OPUNC02G18900, OPUNC03G24450, OPUNC04G20750, OPUNC02G00530, OPUNC10G06220, OPUNC05G20870, OPUNC01G19350, EPlOPUG00000001318, OPUNC02G10220, OPUNC04G25050, OPUNC01G04560,
OPUNC01G08500, OPUNC10G06650, OPUNC12G00750, OPUNC03G08010, OPUNC09G00800, OPUNC06G18770, OPUNC09G01250, OPUNC08G13400, OPUNC04G14730, OPUNC07G02820, OPUNC02G02500, EPlOPUG00000002292, OPUNC05G24480, OPUNC02G11210, OPUNC02G22140, OPUNC10G13290, OPUNC09G18030, OPUNC11G08880, OPUNC04G19240, OPUNC03G32860, OPUNC01G25930, OPUNC02G29090, OPUNC04G17200, OPUNC04G16610, OPUNC04G27860,
OPUNC02G23000, OPUNC07G25880, OPUNC12G07750, OPUNC01G01010, OPUNC08G19250, OPUNC01G01630, OPUNC11G01780, OPUNC07G21640, OPUNC01G21260, OPUNC01G23320, OPUNC07G13510, OPUNC07G16020, OPUNC10G10360, OPUNC12G01900, OPUNC01G13510, EPlOPUG00000003014, OPUNC08G14690, OPUNC09G14870, OPUNC05G04360, OPUNC06G04920, OPUNC02G05080, OPUNC05G25570, OPUNC09G04600, OPUNC03G38230, EPlOPUG00000001925,
OPUNC01G33170, OPUNC11G09860, OPUNC05G23570, OPUNC12G17620, OPUNC03G16450, OPUNC06G12050, OPUNC04G09640, OPUNC04G20110, OPUNC05G12990, OPUNC01G42280, EPlOPUG00000003016, OPUNC12G01270, OPUNC07G00300, OPUNC05G14680, MOCS3, EPlOPUG00000004628, OPUNC12G00100, OPUNC10G08550, OPUNC12G04170, OPUNC04G25160, OPUNC03G03790, OPUNC02G07950, OPUNC11G01750, OPUNC05G02650, OPUNC05G03970,
OPUNC10G08360, OPUNC08G09820, OPUNC04G24040, OPUNC03G25020, OP_Ba0089L24.35, OPUNC06G08140, OPUNC05G01890, OPUNC01G37370, OPUNC01G38050, OPUNC04G16990, OPUNC01G14830, OPUNC01G14350, OPUNC02G17360, OPUNC03G36430, OPUNC06G02990, OPUNC01G07210, OPUNC03G14210, OPUNC03G29020, OPUNC03G19770, OPUNC02G16920, OPUNC12G07720, EPlOPUG00000001996, OPUNC06G23050, OPUNC04G04090, OPUNC10G09990,
OPUNC08G09580, OPUNC07G15070, OPUNC06G23080, OPUNC03G09170, OPUNC02G05050, OPUNC01G07650, OPUNC08G19380, OPUNC08G07130, OPUNC06G05050, OPUNC07G24680, OPUNC08G03660, OPUNC02G04820, OPUNC07G11550, OPUNC08G00980, OPUNC10G13270, OPUNC12G04800, OPUNC01G19040, OPUNC02G28320, OPUNC10G18310, EPlOPUG00000004640, OPUNC07G04130, OPUNC03G14310, OPUNC07G13960, OPUNC06G12560, OPUNC08G21320,
OPUNC12G10350, OPUNC02G05770, OPUNC03G08410, OPUNC01G05570, OPUNC01G30620, OPUNC05G10960, OPUNC03G20210, OPUNC03G27890, OPUNC04G08690, OPUNC12G06070, OPUNC02G32770, OPUNC03G38350, OPUNC04G04040, OPUNC02G26720, OPUNC05G23690, OPUNC11G12970, OPUNC07G16290, OPUNC04G20710, OPUNC08G09150, EPlOPUG00000001969, OPUNC08G15410, OPUNC02G33910, OPUNC03G06160, EPlOPUG00000004645, OPUNC11G10860,
OPUNC02G04780, OPUNC12G06390, OPUNC04G12130, OPUNC01G20890, OPUNC07G01240, OPUNC02G00580, OPUNC03G25880, OPUNC02G23870, OPUNC09G14670, OPUNC02G30730, OPUNC11G11490, EPlOPUG00000004629, OPUNC04G16040, OPUNC06G21390, OPUNC04G16490, OPUNC10G02630, OPUNC07G22840, OPUNC01G38590, EPlOPUG00000000914, OPUNC02G33920, OPUNC11G03790, OPUNC08G10050, OPUNC01G05760, OPUNC03G21280, OPUNC01G26760,
OPUNC05G01260, OPUNC04G25750, OPUNC01G08420, OPUNC01G37030, OPUNC03G10150, OPUNC03G03350, OPUNC05G16080, OPUNC03G25250, OPUNC08G06540, OPUNC02G29420, OPUNC07G03950, OPUNC02G10650, OPUNC01G39160, OPUNC11G03940, OPUNC02G07290, OPUNC03G06640, OPUNC02G27610, OPUNC12G10060, OPUNC03G38460, OPUNC05G06030, OPUNC06G24710, OPUNC05G25790, OPUNC04G27240, OPUNC02G17350, OPUNC02G05220,
OPUNC03G27650, PFK, OPUNC12G14910, OPUNC10G10020, OPUNC08G18350, OPUNC11G04310, OPUNC02G07170, OPUNC06G08470, OPUNC07G05630, OPUNC06G01430, OPUNC06G05100, OPUNC08G12140, OPUNC01G24640, OPUNC03G16640, OPUNC01G11210, OPUNC03G14630, OPUNC10G13150, OPUNC08G01280, OPUNC03G13330, OPUNC01G23370, OPUNC04G18750, OPUNC08G13210, OPUNC03G21920, EPlOPUG00000004689, OPUNC01G03310,
OPUNC07G20190, OPUNC05G16240, OPUNC08G15250, OPUNC01G30150, OPUNC08G04000, OPUNC06G01590, OPUNC03G15950, OPUNC01G31950, OPUNC05G25170, OPUNC03G35640, OPUNC11G04750, OPUNC02G13550, OPUNC07G25690, OPUNC06G08450, OPUNC10G09190, OPUNC02G35080, OPUNC10G00870, EPlOPUG00000003119, OPUNC06G09500, EPlOPUG00000002315, OPUNC04G17560, OPUNC05G13170, OPUNC01G34890, OPUNC01G30910, OPUNC04G03640,
OPUNC06G07120, OPUNC11G18860, OPUNC08G03740, OPUNC07G10310, OPUNC01G37230, OPUNC03G14190, OPUNC01G43300, OPUNC07G05460, OPUNC01G32280, OPUNC02G03690, EPlOPUG00000001142, OPUNC11G00130, OPUNC02G18420, OPUNC07G13670, OPUNC08G18260, OPUNC01G01960, OPUNC02G30520, OPUNC01G09960, OPUNC06G18930, OPUNC06G15360, OPUNC02G10930, OPUNC10G10820, OPUNC11G12780, OPUNC04G26880, OPUNC09G01850,
OPUNC01G23180, OPUNC02G31700, OPUNC10G08470, OPUNC05G00550, OPUNC08G15010, OPUNC02G24240, OPUNC04G16360, OPUNC01G08950, OPUNC02G02940, OPUNC05G11920, OPUNC04G23140, OPUNC03G23860, OPUNC12G07500, OPUNC11G13580, OPUNC02G17470, OPUNC08G06650, OPUNC02G19570, OPUNC03G02380, OPUNC09G02160, OPUNC09G10670, OPUNC02G18890, OPUNC05G13280, OPUNC04G09950, OPUNC07G07790, OPUNC05G05850,
OPUNC03G03130, OPUNC08G13740, OPUNC02G25740, OPUNC09G17010, OPUNC01G32760, OPUNC06G03200, OPUNC01G13260, OPUNC07G05880, OPUNC10G13510, OPUNC06G07080, OPUNC01G36290, OPUNC12G09560, OPUNC12G16940, OPUNC10G16430, OPUNC04G06870, OPUNC04G17280, OPUNC05G19590, OPUNC03G33220, OPUNC04G11070, OPUNC07G23430, OPUNC05G13050, OPUNC01G12510, OPUNC04G23060, OPUNC08G17420, OPUNC02G00490,
OPUNC08G14140, OPUNC05G16190, OPUNC02G11200, OPUNC11G10660, OPUNC05G05000, OPUNC12G01090, OPUNC01G30760, OPUNC02G31110, OPUNC05G16990, OPUNC03G33100, OPUNC03G15840, OPUNC05G16470, OPUNC05G17900, EPlOPUG00000002394, OPUNC04G07310, OPUNC04G26190, OPUNC01G28200, OPUNC02G07420, OPUNC09G16560, OPUNC06G09070, OPUNC04G09670, OPUNC04G11100, OPUNC01G05790, OPUNC12G01410, OPUNC03G13650,
OPUNC05G04460, OPUNC04G01580, OPUNC05G23200, OPUNC01G28140, OPUNC03G18830, OPUNC12G13320, OPUNC02G11460, OPUNC06G10260, OPUNC08G17630, EPlOPUG00000000125, OPUNC04G09010, OPUNC03G21410, OPUNC03G04630, OPUNC03G30170, OPUNC06G19850, OPUNC07G05840, OPUNC07G18750, OPUNC12G14520, EPlOPUG00000001354, OPUNC05G16850, OPUNC03G13910, EPlOPUG00000004550, OPUNC04G23560, OPUNC01G01020, OPUNC06G25530,
OPUNC10G11850, OPUNC08G16120, OPUNC03G27070, OPUNC02G34300, OPUNC06G12200, OPUNC01G41130, OPUNC07G21160, OPUNC01G26670, EPlOPUG00000001238, OPUNC03G29800, OPUNC06G16910, OPUNC06G23320, OPUNC03G19750, OPUNC03G06290, OPUNC07G21720, OPUNC09G07400, OPUNC07G17530, OPUNC08G14780, OPUNC08G03410, EPlOPUG00000004957, OPUNC12G03780, OPUNC04G06130, OPUNC03G28640, OPUNC09G03600, OPUNC07G19590,
OPUNC02G10680, OPUNC10G01760, OPUNC07G21180, OPUNC01G37640, OPUNC10G06620, OPUNC01G10890, OPUNC11G03060, OPUNC03G27250, OPUNC09G07000, OPUNC02G33340, OPUNC01G19410, OPUNC03G34890, OPUNC12G04810, OPUNC07G05000, OPUNC01G17760, EPlOPUG00000001246, OPUNC01G21440, OPUNC04G24100, OPUNC12G16170, OPUNC03G26090, OPUNC02G27880, OPUNC08G16870, OPUNC12G15080, OPUNC02G31990, OPUNC08G12410,
OPUNC07G12050, OPUNC12G05080, OPUNC10G11560, OPUNC08G06200, OPUNC10G10550, OPUNC09G03800, OPUNC03G28830, OPUNC03G28500, OPUNC09G11540, OPUNC07G20750, OPUNC03G13870, EPlOPUG00000002706, OPUNC02G01950, OPUNC03G36210, OPUNC12G14180, EPlOPUG00000005098, OPUNC02G27410, OPUNC02G22480, OPUNC06G07820, OPUNC08G01730, OPUNC10G14440, EPlOPUG00000001952, OPUNC05G13600, OPUNC03G34180, OPUNC04G22600,
OPUNC05G01990, OPUNC08G12870, OPUNC12G14260, OPUNC01G41970, OPUNC02G18840, OPUNC01G34520, OPUNC08G21760, OPUNC10G09020, OPUNC03G37570, OPUNC03G25210, OPUNC05G05150, OPUNC05G03280, OPUNC04G24980, OPUNC06G12970, EPlOPUG00000002702, OPUNC08G16200, OPUNC01G03120, OPUNC08G20850, OPUNC07G11160, OPUNC11G01770, OPUNC01G43960, OPUNC01G42810, OPUNC01G30950, OPUNC10G05800, OPUNC12G03630,
OPUNC02G18470, OPUNC10G16930, OPUNC06G14760, OPUNC01G37330, OPUNC05G03020, OPUNC03G04050, OPUNC09G15860, OPUNC07G16400, OPUNC03G15780, OPUNC03G28870, EPlOPUG00000000715, OPUNC11G07890, OPUNC01G15740, OPUNC11G07560, EPlOPUG00000002081, OPUNC02G34730, OPUNC03G24810, OPUNC08G03530, OPUNC05G02840, OPUNC02G30110, EPlOPUG00000002162, EPlOPUG00000004967, OPUNC05G04700, OPUNC04G18800, EPlOPUG00000000010,
OPUNC07G07700, OPUNC08G09040, OPUNC02G19650, OPUNC11G13080, OPUNC02G07310, OPUNC01G42420, OPUNC06G00430, OPUNC08G10290, OPUNC01G10270, OPUNC11G00350, OPUNC09G18180, OPUNC05G20810, OPUNC10G14280, OPUNC02G32470, OPUNC02G16220, OPUNC11G16300, OPUNC06G01310, OPUNC08G07660, OPUNC05G13650, OPUNC10G10450, OPUNC12G17240, OPUNC08G01370, OPUNC04G10840, OPUNC04G14290, OPUNC09G14010,
OPUNC04G13660, OPUNC02G21010, OPUNC01G44370, OPUNC11G11730, OPUNC09G17940, OPUNC06G19420, OPUNC01G08680, OPUNC08G05840, OPUNC06G14150, OPUNC03G38670, EPlOPUG00000002897, OPUNC08G07090, OPUNC06G08220, OPUNC02G30060, OPUNC04G10590, OPUNC05G18740, OPUNC01G15400, OPUNC05G24360, OPUNC09G11310, OPUNC07G22640, OPUNC01G39740, OPUNC07G21530, OPUNC02G24990, OPUNC03G01730, OPUNC06G21170,
EPlOPUG00000001767, OPUNC11G13750, OPUNC09G06270, OPUNC07G00040, OPUNC01G14750, OPUNC04G11720, OPUNC02G34340, OPUNC02G06150, OPUNC01G30590, OPUNC06G04780, OPUNC05G02160, EPlOPUG00000001693, OPUNC04G12570, OPUNC12G17210, EPlOPUG00000005172, OPUNC11G18470, OPUNC07G01970, OPUNC03G24300, OPUNC02G08890, OPUNC02G24970, OPUNC12G03660, OPUNC04G10670, OPUNC06G07230, OPUNC09G16500, OPUNC08G05650,
OPUNC06G23010, EPlOPUG00000004625, OPUNC03G02800, OPUNC05G04500, OPUNC03G20950, OPUNC02G12930, OPUNC03G20660, OPUNC02G09470, OPUNC12G15930, OPUNC04G22780, OPUNC05G02090, OPUNC03G11700, OPUNC01G39550, OPUNC11G05210, OPUNC07G10840, OPUNC09G17650, OPUNC02G30040, OPUNC12G16710, EPlOPUG00000004601, OPUNC01G30110, OPUNC06G22490, OPUNC03G36120, OPUNC09G12950, OPUNC03G01800, OPUNC02G22440,
OPUNC12G02990, OPUNC08G02710, OPUNC09G13880, OPUNC03G35500, OPUNC03G24330, OPUNC02G02400, OPUNC10G12540, OPUNC06G07700, OPUNC10G05030, OPUNC06G18970, OPUNC01G29530, OPUNC03G32170, OPUNC07G04180, OPUNC05G18130, OPUNC07G14820, OPUNC04G19330, OPUNC04G15240, OPUNC06G02630, OPUNC04G02370, OPUNC03G20390, OPUNC04G09920, OPUNC02G25770, OPUNC01G42180, OPUNC01G32290, OPUNC12G17830,
OPUNC12G03970, OPUNC01G13200, OPUNC04G10050, OPUNC03G00100, OPUNC07G08650, OPUNC03G28920, OPUNC07G03450, OPUNC08G11440, EPlOPUG00000000285, OPUNC01G28030, OPUNC05G08640, OPUNC02G06870, OPUNC06G21210, OPUNC08G00840, OPUNC09G03230, OPUNC04G14790, OPUNC04G11230, EPlOPUG00000002236, OPUNC08G14310, OPUNC02G31620, OPUNC03G26800, OPUNC05G13160, OPUNC05G10400, OPUNC08G21910, OPUNC06G23620,
OPUNC05G05250, OPUNC06G11440, OPUNC04G17770, OPUNC11G18320, OPUNC06G04880, OPUNC05G16140, OPUNC07G17280, OPUNC02G28740, OPUNC12G00170, OPUNC05G01650, OPUNC03G20640, OPUNC05G14940, OPUNC06G08550, EPlOPUG00000001888, OPUNC06G11130, OPUNC01G13620, OPUNC09G12320, OPUNC03G00940, OPUNC04G04300, OPUNC04G05490, OPUNC08G03230, OPUNC01G09510, OPUNC01G31150, OPUNC06G10560, OPUNC06G20990,
OPUNC09G13790, OPUNC02G01160, OPUNC02G15280, OPUNC07G19150, OPUNC01G25750, OPUNC03G25490, OPUNC01G13750, OPUNC02G03220, OPUNC11G11170, OPUNC03G35590, OPUNC04G10060, OPUNC02G31580, OPUNC05G05890, OPUNC09G17050, OPUNC09G05810, OPUNC12G11810, OPUNC11G12580, EPlOPUG00000004066, OPUNC06G01390, OPUNC06G14820, EPlOPUG00000003079, OPUNC04G24430, OPUNC06G05520, OPUNC09G10730, OPUNC03G08270,
OPUNC03G10790, OPUNC04G09110, OPUNC05G17970, OPUNC02G03440, OPUNC01G03940, OPUNC05G15210, OPUNC07G09690, OPUNC01G41700, OPUNC08G11970, OPUNC04G00430, OPUNC02G08430, EPlOPUG00000003973, OPUNC11G06660, OPUNC01G16760, OPUNC05G04060, OPUNC08G02290, OPUNC02G03750, OPUNC02G17560, OPUNC12G04900, OPUNC04G14720, OPUNC01G36020, OPUNC06G22240, OPUNC01G07600, OPUNC09G06490, OPUNC01G12430,
OPUNC02G30300, OPUNC12G01890, OPUNC05G07590, OPUNC01G27290, OPUNC03G03090, OPUNC02G09990, OPUNC03G01960, OPUNC02G21190, OPUNC03G08050, OPUNC06G13750, OPUNC09G00570, OPUNC05G02860, OPUNC12G15530, OPUNC05G19130, OPUNC12G14030, OPUNC12G00670, OPUNC07G11090, OPUNC12G12380, EPlOPUG00000002719, OPUNC11G13570, OPUNC09G16140, OPUNC02G13310, OPUNC04G25350, OPUNC10G00930, OPUNC11G11360,
OPUNC04G14260, OPUNC05G23320, OPUNC08G01800, OPUNC05G04030, OPUNC02G28070, OPUNC12G12940, OPUNC10G16990, OPUNC02G18110, OPUNC04G05010, OPUNC03G35090, OPUNC05G22010, OPUNC06G14680, EPlOPUG00000003519, OPUNC02G04950, OPUNC01G03930, EPlOPUG00000001336, OPUNC09G12780, OPUNC11G18540, OPUNC01G22630, OPUNC04G04010, OPUNC03G27130, OPUNC03G06410, OPUNC05G15140, OPUNC02G24170, OPUNC10G13340,
OPUNC07G00840, OPUNC02G01280, OPUNC03G33550, OPUNC11G16700, OPUNC01G22850, OPUNC08G06160, OPUNC02G20850, OPUNC09G11870, OPUNC02G19160, OPUNC10G17510, OPUNC03G08990, OPUNC01G09490, OPUNC05G05570, OPUNC11G02370, OPUNC05G19960, OPUNC02G12740, OPUNC04G08400, OPUNC05G20880, OPUNC09G07020, OPUNC03G19790, OPUNC02G08810, OPUNC08G21360, OPUNC03G04300, OPUNC07G19910, OPUNC01G10120,
OPUNC11G18240, OPUNC03G35770, OPUNC04G25940, OPUNC03G32570, OPUNC01G21330, OPUNC04G13650, OPUNC03G01900, OPUNC06G17670, OPUNC07G05250, OPUNC03G32760, OPUNC02G09360, OPUNC02G03140, OPUNC05G04510, OPUNC04G13270, OPUNC10G12090, OPUNC03G02310, OPUNC06G00340, OPUNC02G18970, OPUNC07G23600, OPUNC07G16650, OPUNC03G08940, OPUNC06G21520, OPUNC01G37710, OPUNC03G07280, OPUNC05G07230,
OPUNC02G28300, OPUNC02G31600, OPUNC06G02500, EPlOPUG00000002986, OPUNC02G09960, OPUNC05G13200, OPUNC07G17140, OPUNC12G15710, OPUNC03G34280, EPlOPUG00000002920, OPUNC05G13300, OPUNC05G20670, OPUNC03G35340, OPUNC07G17790, OPUNC01G19540, OPUNC02G19170, OPUNC01G33690, OPUNC07G08170, OPUNC03G21630, OPUNC05G11140, OPUNC07G22880, OPUNC03G35130, OPUNC06G17700, OPUNC06G11810, OPUNC01G02660

Regulon: OPUNC03G29850 targets
